KIF20B: predicted functional interactions
Reactome functional interaction network. Organism: Homo sapiens.

- KIF20B has a predicted functional interaction (classifier score) with ANLN (0.95), ASPM (0.92), AURKA (0.88), BRCA1 (0.95), BUB1 (0.92), BUB1B (0.93), CCNA2 (0.92), CDCA2 (0.91), CDCA8 (0.92), CDK1 (0.90), CENPE (0.95), CENPF (0.96), CEP55 (0.94), CKAP5 (0.91), DDIAS (0.89), DTL (0.92), ECT2 (0.91), ERCC6L (0.94), FBXO5 (0.89), FOXM1 (0.89), HELLS (0.91), KIF11 (0.95), KIF14 (0.95), KIF15 (0.93), KIF18A (0.93), KIF20A (0.89), KIF23 (0.97), KIF2C (0.89), KIF4A (0.91), KIFC1 (0.90), KNL1 (0.91), MAD2L1 (0.90), MKI67 (0.97), NCAPD2 (0.89), NCAPD3 (0.89), NCAPG (0.92), NCAPG2 (0.91), NCAPH (0.95), NEK2 (0.89), NUF2 (0.89), NUSAP1 (0.90), PRC1 (0.92), RACGAP1 (0.92), RBL1 (0.91), RPA1 (0.89), SGO1 (0.91), SGO2 (0.93), SKA3 (0.89), SMC4 (0.91), STIL (0.94), TPX2 (0.94), TTK (0.93), ZWILCH (0.93), ZWINT (0.90).